cell > vesicle transport;protein
Chlamydomonas reinhardtii, MapMan bin assignment (MapMan 3, JGI v5.5)

Parent bin: cell
Child terms with annotated genes: cell > vesicle transport;protein > targeting (9)

cell > vesicle transport;protein > targeting (9):
CHLRE_17g721900v5, CHLRE_07g330950v5, CHLRE_06g271950v5, CHLRE_01g035850v5, CHLRE_12g554200v5, CHLRE_03g196900v5, CHLRE_12g555350v5, CHLRE_09g394100v5, CHLRE_08g371450v5
